Organism: Allium sativum
Source: MapMan bin assignment (PLAZA 5.0)

Cysteine oxidase (8):
Asa0G04667, Asa0G04668, Asa3G00251, Asa3G02275, Asa3G02277, Asa5G03630, Asa5G03631, Asa8G04042

Transferase (1):
Asa5G05642

Nt-asparagine amidase (1):
Asa6G05503

MapMan bin: Protein homeostasis > ubiquitin-proteasome system > N-degron pathways > Arg/N-degron pathway > N-terminal modification
Identifier: 19.2.1.2.1
Parent bin: Protein homeostasis > ubiquitin-proteasome system > N-degron pathways > Arg/N-degron pathway
Child terms with annotated genes: Protein homeostasis > ubiquitin-proteasome system > N-degron pathways > Arg/N-degron pathway > N-terminal modification > cysteine oxidase (PCO) (8); Protein homeostasis > ubiquitin-proteasome system > N-degron pathways > Arg/N-degron pathway > N-terminal modification > arginyl-tRNA-protein transferase (ATE) (1); Protein homeostasis > ubiquitin-proteasome system > N-degron pathways > Arg/N-degron pathway > N-terminal modification > Nt-asparagine amidase (NTAN) (1)
